Arginine and proline metabolism in Clostridium felsineum DSM 794
Subsystem of EMBL GEMs Clostridium felsineum DSM 794, a genome-scale metabolic model of Clostridium felsineum DSM 794. It holds 24 reactions and 22 genes.
The model file names no subsystems; reactions are grouped by the subsystem or pathway that their identifiers have in BiGG, VMH, KEGG or MetaCyc, so a group may be only a fragment of its pathway.

1. Acetylornithine transaminase (ACOTA), EC 2.6.1.11
   N2-Acetyl-L-ornithine + 2-Oxoglutarate <-> N-Acetyl-L-glutamate 5-semialdehyde + L-Glutamate  (cytosol)
   Genes: WP_077892810.1

2. N-acetyl-g-glutamyl-phosphate reductase (AGPR), EC 1.2.1.38
   N-Acetyl-L-glutamate 5-semialdehyde + NADP+ + Phosphate <-> N-Acetyl-L-glutamyl 5-phosphate + H+ + NADPH  (cytosol)
   Genes: WP_077851041.1

3. N-acetylglutamate synthase (ACGS), EC 2.3.1.1
   Acetyl-CoA + L-Glutamate -> N-Acetyl-L-glutamate + CoA + H+  (cytosol)
   Genes: WP_077892446.1 or WP_077892809.1

4. Acetylglutamate kinase (ACGK), EC 2.7.2.8
   N-Acetyl-L-glutamate + ATP -> N-Acetyl-L-glutamyl 5-phosphate + ADP  (cytosol)
   Genes: WP_077834721.1

5. Glutamate 5-kinase (GLU5K), EC 2.7.2.11
   ATP + L-Glutamate -> ADP + L-Glutamate 5-phosphate  (cytosol)
   Genes: WP_077834906.1

6. Glutamate-5-semialdehyde dehydrogenase (G5SD), EC 1.2.1.41
   L-Glutamate 5-phosphate + H+ + NADPH -> L-Glutamate 5-semialdehyde + NADP+ + Phosphate  (cytosol)
   Genes: WP_077893368.1

7. L-glutamate 5-semialdehyde dehydratase (spontaneous) (G5SADs)
   L-Glutamate 5-semialdehyde -> 1-Pyrroline-5-carboxylate + H+ + H2O  (cytosol)
   Genes: none (spontaneous)

8. Pyrroline-5-carboxylate reductase (P5CR), EC 1.5.1.2
   1-Pyrroline-5-carboxylate + 2 H+ + NADPH -> NADP+ + L-Proline  (cytosol)
   Genes: WP_077851382.1

9. Pyrroline-5-carboxylate reductase(nadh) (P5CRx), EC 1.5.99.8
   1-Pyrroline-5-carboxylate + 2 H+ + NADH -> NAD+ + L-Proline  (cytosol)
   Genes: WP_077851382.1

10. Adenosylmethionine decarboxylase (ADMDC), EC 4.1.1.50
   S-Adenosyl-L-methionine + H+ -> S-Adenosylmethioninamine + CO2  (cytosol)
   Genes: WP_077835633.1

11. Spermidine synthase (SPMS), EC 2.5.1.16
   S-Adenosylmethioninamine + Putrescine -> 5-Methylthioadenosine + H+ + Spermidine  (cytosol)
   Genes: WP_077895233.1

12. Methylthioadenosine nucleosidase (MTAN), EC 3.2.2.9
   5-Methylthioadenosine + H2O -> 5-Methylthio-D-ribose + Adenine  (cytosol)
   Genes: WP_077851648.1

13. Carbamoyl-phosphate synthase (glutamine-hydrolysing) (CBPS), EC 6.3.5.5
   2 ATP + L-Glutamine + H2O + Bicarbonate -> 2 ADP + Carbamoyl phosphate + L-Glutamate + 2 H+ + Phosphate  (cytosol)
   Genes: WP_077894840.1 and WP_077894841.1

14. Ornithine carbamoyltransferase (OCBT), EC 2.1.3.3
   Carbamoyl phosphate + Ornithine <-> L-Citrulline + H+ + Phosphate  (cytosol)
   Genes: WP_077893670.1

15. Argininosuccinate synthase (ARGSS), EC 6.3.4.5
   L-Aspartate + ATP + L-Citrulline -> AMP + N(omega)-(L-Arginino)succinate + H+ + Diphosphate  (cytosol)
   Genes: WP_077894626.1

16. Argininosuccinate lyase (ARGSL), EC 4.3.2.1
   N(omega)-(L-Arginino)succinate <-> L-Arginine + Fumarate  (cytosol)
   Genes: WP_077850791.1

17. Arginine decarboxylase (ARGDC), EC 4.1.1.19
   L-Arginine + H+ -> Agmatine + CO2  (cytosol)
   Genes: WP_077892894.1 or WP_077893680.1

18. Ornithine Decarboxylase (ORNDC), EC 4.1.1.17
   H+ + Ornithine -> CO2 + Putrescine  (cytosol)
   Genes: WP_077892894.1 or WP_077893680.1

19. Putrescine Transaminase (PTRCTA), EC 2.6.1.82
   2-Oxoglutarate + Putrescine -> 4-Aminobutanal + L-Glutamate  (cytosol)
   Genes: WP_077832047.1 or WP_077892961.1

20. Aminobutyraldehyde dehydrogenase (ABUTD), EC 1.2.1.3
   4-Aminobutanal + H2O + NAD+ -> 4-Aminobutanoate + 2 H+ + NADH  (cytosol)
   Genes: WP_077895165.1

21. 4-aminobutyrate transaminase (ABTA), EC 2.6.1.19
   4-Aminobutanoate + 2-Oxoglutarate -> L-Glutamate + Succinic semialdehyde  (cytosol)
   Genes: WP_077892961.1 or WP_077893628.1

22. Succinate-semialdehyde dehydrogenase (NAD) (SSALx), EC 1.2.1.24
   H2O + NAD+ + Succinic semialdehyde -> 2 H+ + NADH + Succinate  (cytosol)
   Genes: WP_077895165.1

23. Succinate-semialdehyde dehydrogenase (NADP) (SSALy), EC 1.2.1.79
   H2O + NADP+ + Succinic semialdehyde -> 2 H+ + NADPH + Succinate  (cytosol)
   Genes: WP_077895165.1

24. Ornithine transaminase (ORNTA), EC 2.6.1.13
   2-Oxoglutarate + Ornithine -> L-Glutamate + L-Glutamate 5-semialdehyde  (cytosol)
   Genes: WP_077832047.1 or WP_077892810.1